A KEGG organism pathway
Organism: Streptomyces tubbatahanensis (Prokaryotes > Bacteria > Actinomycetota > Streptomyces)
Derived from the reference map by orthology, which does not show that the pathway is active here.

Reactions:
  FMN => Reduced FMN. Reduced FMN + NAD+ <=> FMN + NADH + H+ (R05705, EC 1.5.1.-). Catalysed by flavin reductase ActVB: MMF93_33230.
  Landomycin E <=> Landomycin J (R09360). Catalysed by D-olivosyltransferase: MMF93_33195, MMF93_00010.
  7,9,12-Octaketide intermediate 3 => Octaketide bicyclic intermediate. 7,9,12-Octaketide intermediate 3 <=> Octaketide bicyclic intermediate + H2O (R09305, EC 4.-.-.-). Catalysed by cyclase: MMF93_23470.

Other genes on the map:
  MMF93_00210: flavin reductase family protein [K21297; EC 1.5.1.36]

This pathway is Biosynthesis of type II polyketide products - Streptomyces tubbatahanensis.
KEGG pathway stub01057
Class: Metabolism > Metabolism of terpenoids and polyketides
